O-Antigen nucleotide sugar biosynthesis - Halarcobacter anaerophilus
KEGG pathway aana00541
Organism: Halarcobacter anaerophilus (Prokaryotes > Bacteria > Campylobacterota > Halarcobacter)
Derived from the reference map by orthology, which does not show that the pathway is active here.
Class: Metabolism > Glycan biosynthesis and metabolism

ADP-LDmanHep biosynthesis, sedoheptulose-7P => ADP-LDmanHep (module M00064, complete in this genome):
1) Sedoheptulose 7-phosphate <=> D-glycero-beta-D-manno-Heptose 7-phosphate (R05645, EC 5.3.1.28). Catalysed by D-sedoheptulose 7-phosphate isomerase: gmhA (AANAER_2034).
2) D-glycero-beta-D-manno-Heptose 7-phosphate => D-glycero-beta-D-manno-Heptose 1,7-bisphosphate. ATP + D-glycero-beta-D-manno-Heptose 7-phosphate <=> ADP + D-glycero-beta-D-manno-Heptose 1,7-bisphosphate (R05646, EC 2.7.1.167). Catalysed by D-beta-D-heptose 7-phosphate kinase / D-beta-D-heptose 1-phosphate adenosyltransferase: waaE (AANAER_2035).
3) D-glycero-beta-D-manno-Heptose 1,7-bisphosphate => D-glycero-beta-D-manno-Heptose 1-phosphate. D-glycero-beta-D-manno-Heptose 1,7-bisphosphate + H2O <=> D-glycero-beta-D-manno-Heptose 1-phosphate + Orthophosphate (R05647, EC 3.1.3.82). Catalysed by D-glycero-D-manno-heptose 1,7-bisphosphate phosphatase: gmhB (AANAER_0886).
4) D-glycero-beta-D-manno-Heptose 1-phosphate => ADP-D-glycero-beta-D-manno-heptose. ATP + D-glycero-beta-D-manno-Heptose 1-phosphate <=> Diphosphate + ADP-D-glycero-beta-D-manno-heptose (R05644, EC 2.7.7.70). Catalysed by D-beta-D-heptose 7-phosphate kinase / D-beta-D-heptose 1-phosphate adenosyltransferase: waaE.
5) ADP-D-glycero-beta-D-manno-heptose <=> ADP-L-glycero-beta-D-manno-heptose (R05176, EC 5.1.3.20). Catalysed by ADP-L-glycero-D-manno-heptose 6-epimerase: waaD (AANAER_2038).

CMP-KDO biosynthesis, ribulose-5P => CMP-KDO (module M00063, complete in this genome):
1) D-Ribulose 5-phosphate <=> D-Arabinose 5-phosphate. D-Arabinose 5-phosphate <=> D-Ribulose 5-phosphate (R01530, EC 5.3.1.13). Catalysed by arabinose-5-phosphate isomerase: kpsF (AANAER_0174).
2) D-Arabinose 5-phosphate => 3-Deoxy-D-manno-octulosonate 8-phosphate. 3-Deoxy-D-manno-octulosonate 8-phosphate + Orthophosphate <=> Phosphoenolpyruvate + D-Arabinose 5-phosphate + H2O (R03254, EC 2.5.1.55). Catalysed by 2-dehydro-3-deoxyphosphooctonate aldolase (KDO 8-P synthase): kdsA (AANAER_2144).
3) 3-Deoxy-D-manno-octulosonate 8-phosphate => 3-Deoxy-D-manno-octulosonate. 3-Deoxy-D-manno-octulosonate 8-phosphate + H2O <=> 3-Deoxy-D-manno-octulosonate + Orthophosphate (R03350, EC 3.1.3.45). Catalysed by 3-deoxy-D-manno-octulosonate 8-phosphate phosphatase (KDO 8-P phosphatase): kdsC (AANAER_1768).
4) 3-Deoxy-D-manno-octulosonate => CMP-3-deoxy-D-manno-octulosonate. CTP + 3-Deoxy-D-manno-octulosonate <=> Diphosphate + CMP-3-deoxy-D-manno-octulosonate (R03351, EC 2.7.7.38). Catalysed by 3-deoxy-manno-octulosonate cytidylyltransferase (CMP-KDO synthetase): kdsB (AANAER_1438).

UDP-ManNAcA biosynthesis, UDP-GlcNAc => UDP-ManNAcA (module M01014, complete in this genome):
1) UDP-N-acetyl-alpha-D-glucosamine <=> UDP-N-acetyl-D-mannosamine (R00420, EC 5.1.3.14). Catalysed by UDP-N-acetylglucosamine 2-epimerase (non-hydrolysing): AANAER_2052.
2) UDP-N-acetyl-D-mannosamine => UDP-N-acetyl-D-mannosaminouronate. UDP-N-acetyl-D-mannosamine + 2 NAD+ + H2O <=> UDP-N-acetyl-D-mannosaminouronate + 2 NADH + 2 H+ (R03317, EC 1.1.1.336). Catalysed by UDP-N-acetyl-D-mannosaminuronic acid dehydrogenase: AANAER_2051.

GDP-DDmanHep biosynthesis, sedoheptulose-7P => GDP-DDmanHep (module M01028, partly present):
1) Sedoheptulose 7-phosphate <=> D-glycero-alpha-D-manno-Heptose 7-phosphate (R09769, EC 5.3.1.28). Catalysed by D-sedoheptulose 7-phosphate isomerase: gmhA.
2) D-glycero-alpha-D-manno-Heptose 7-phosphate => D-glycero-alpha-D-manno-Heptose 1,7-bisphosphate. Reaction R09770. No gene is listed for this step.
3) D-glycero-alpha-D-manno-Heptose 1,7-bisphosphate => D-glycero-alpha-D-manno-Heptose 1-phosphate. D-glycero-alpha-D-manno-Heptose 1,7-bisphosphate + H2O <=> D-glycero-alpha-D-manno-Heptose 1-phosphate + Orthophosphate (R09771, EC 3.1.3.83). Catalysed by D-glycero-D-manno-heptose 1,7-bisphosphate phosphatase: gmhB.
4) D-glycero-alpha-D-manno-Heptose 1-phosphate => GDP-D-glycero-alpha-D-manno-heptose. Reaction R09772. No gene is listed for this step.

UDP-GalNAcA biosynthesis, UDP-GlcNAc => UDP-GalNAcA (module M01036, partly present):
1) UDP-N-acetyl-alpha-D-glucosamine => UDP-N-acetyl-2-amino-2-deoxy-D-glucuronate. UDP-N-acetyl-alpha-D-glucosamine + 2 NAD+ + H2O <=> UDP-N-acetyl-2-amino-2-deoxy-D-glucuronate + 2 NADH + 2 H+ (R00421, EC 1.1.1.136). Catalysed by UDP-N-acetyl-D-glucosamine/UDP-N-acetyl-D-galactosamine dehydrogenase: AANAER_2070.
2) UDP-N-acetyl-2-amino-2-deoxy-D-glucuronate <=> UDP-N-acetyl-D-galactosaminuronic acid. Reaction R08706. No gene is listed for this step.
3) From the substrate of step 1: UDP-N-acetyl-alpha-D-glucosamine => UDP-N-acetyl-D-galactosamine. Reaction R00418. No gene is listed for this step.
4) UDP-N-acetyl-D-galactosamine => UDP-N-acetyl-D-galactosaminuronic acid. UDP-N-acetyl-D-galactosamine + 2 NAD+ + H2O <=> UDP-N-acetyl-D-galactosaminuronic acid + 2 NADH + 2 H+ (R06894, EC 1.1.1.-). Catalysed by UDP-N-acetyl-D-glucosamine/UDP-N-acetyl-D-galactosamine dehydrogenase: AANAER_2070.

Further reactions:
UDP-N-acetyl-alpha-D-glucosamine => UDP-2-acetamido-2,6-dideoxy-beta-L-arabino-hexos-4-ulose. UDP-N-acetyl-alpha-D-glucosamine <=> UDP-2-acetamido-2,6-dideoxy-beta-L-arabino-hexos-4-ulose + H2O (R09697, EC 4.2.1.115). Catalysed by UDP-N-acetylglucosamine 4,6-dehydratase: pseB (AANAER_2798).
UDP-glucose => UDP-glucuronate. UDP-glucose + H2O + 2 NAD+ <=> UDP-glucuronate + 2 NADH + 2 H+ (R00286, EC 1.1.1.22). Catalysed by UDPglucose 6-dehydrogenase: AANAER_2054, AANAER_2790.
Pseudaminic acid => CMP-pseudaminic acid. Pseudaminic acid + CTP <=> CMP-pseudaminic acid + Diphosphate (R09843, EC 2.7.7.81). Catalysed by pseudaminic acid cytidylyltransferase: pseF (AANAER_2796).
D-Glucose 1-phosphate <=> CDP-glucose. CTP + D-Glucose 1-phosphate <=> Diphosphate + CDP-glucose (R00956, EC 2.7.7.33). Catalysed by glucose-1-phosphate cytidylyltransferase: AANAER_2792.
CDP-4-dehydro-6-deoxy-D-glucose => CDP-4-dehydro-3,6-dideoxy-D-glucose. CDP-4-dehydro-3,6-dideoxy-D-glucose + NAD+ + H2O <=> CDP-4-dehydro-6-deoxy-D-glucose + NADH + H+ (R03391, EC 1.17.1.1). Catalysed by CDP-4-dehydro-6-deoxyglucose reductase, E1: AANAER_2789.
CDP-4-dehydro-6-deoxy-D-glucose => CDP-4-dehydro-3,6-dideoxy-D-glucose. CDP-4-dehydro-3,6-dideoxy-D-glucose + NADP+ + H2O <=> CDP-4-dehydro-6-deoxy-D-glucose + NADPH + H+ (R03392, EC 1.17.1.1). Catalysed by CDP-4-dehydro-6-deoxyglucose reductase, E1: AANAER_2789.
D-Mannose 1-phosphate <=> GDP-mannose. GTP + D-Mannose 1-phosphate <=> Diphosphate + GDP-mannose (R00885, EC 2.7.7.13). Catalysed by mannose-1-phosphate guanylyltransferase / phosphomannomutase: AANAER_2720.
D-Glucose 1-phosphate <=> UDP-glucose. UTP + D-Glucose 1-phosphate <=> Diphosphate + UDP-glucose (R00289, EC 2.7.7.9). Catalysed by UTP--glucose-1-phosphate uridylyltransferase: galU (AANAER_2352).
N-Acetyl-alpha-D-glucosamine 1-phosphate => UDP-N-acetyl-alpha-D-glucosamine. UTP + N-Acetyl-alpha-D-glucosamine 1-phosphate <=> Diphosphate + UDP-N-acetyl-alpha-D-glucosamine (R00416, EC 2.7.7.23). Catalysed by bifunctional UDP-N-acetylglucosamine pyrophosphorylase / glucosamine-1-phosphate N-acetyltransferase: glmU (AANAER_2775).

Other genes on the map:
pseG (AANAER_2794): UDP-2,4-diacetamido-2,4, 6-trideoxy-beta-L-altropyranosyl transferase

Modules complete in this genome:
CMP-KDO biosynthesis, ribulose-5P => CMP-KDO (M00063)
ADP-LDmanHep biosynthesis, sedoheptulose-7P => ADP-LDmanHep (M00064)
UDP-ManNAcA biosynthesis, UDP-GlcNAc => UDP-ManNAcA (M01014)
